A KEGG organism pathway
Organism: Kribbella qitaiheensis (Prokaryotes > Bacteria > Actinomycetota > Kribbella)
Genes are placed on KEGG's reference pathway by orthology. The organism may not use every step.

Genes:
F1D05_24565: Ku protein [K10979]
F1D05_27815: Ku protein [K10979]
F1D05_05760: DNA polymerase LigD [K01971; EC 6.5.1.1]
F1D05_11260: ATP-dependent DNA ligase [K01971; EC 6.5.1.1]
F1D05_32340: ATP-dependent DNA ligase [K01971; EC 6.5.1.1]

The pathway described above: Non-homologous end-joining - Kribbella qitaiheensis
KEGG pathway kqi03450
Class: Genetic Information Processing > Replication and repair
